IMP biosynthesis via de novo pathway in Anabarilius grahami

Class: Purine metabolism. Proteins placed by automatic annotation (unreviewed entries).

Sub-pathway: 5-amino-1-(5-phospho-D-ribosyl)imidazole from N(2)-formyl-N(1)-(5-phospho-D-ribosyl)glycinamide
Step 2 of 2: phosphoribosylformylglycinamidine cyclo-ligase (EC 6.3.3.1); phosphoribosylamine--glycine ligase (EC 6.3.4.13); phosphoribosylglycinamide formyltransferase 1 (EC 2.1.2.2). Genes: DPX16_4713 (A0A3N0YGJ2)
  2-formamido-N(1)-(5-O-phospho-beta-D-ribosyl)acetamidine + ATP = 5-amino-1-(5-phospho-beta-D-ribosyl)imidazole + ADP + phosphate + H(+) [RHEA:23032]
  5-phospho-beta-D-ribosylamine + glycine + ATP = N(1)-(5-phospho-beta-D-ribosyl)glycinamide + ADP + phosphate + H(+) [RHEA:17453]
  N(1)-(5-phospho-beta-D-ribosyl)glycinamide + (6R)-10-formyltetrahydrofolate = N(2)-formyl-N(1)-(5-phospho-beta-D-ribosyl)glycinamide + (6S)-5,6,7,8-tetrahydrofolate + H(+) [RHEA:15053]

Sub-pathway: IMP from 5-formamido-1-(5-phospho-D-ribosyl)imidazole-4-carboxamide
Step 1 of 1: IMP cyclohydrolase (EC 3.5.4.10); phosphoribosylaminoimidazolecarboxamide formyltransferase (EC 2.1.2.3). Genes: DPX16_5162 (A0A3N0XL18)
  IMP + H2O = 5-formamido-1-(5-phospho-D-ribosyl)imidazole-4-carboxamide [RHEA:18445]
  (6R)-10-formyltetrahydrofolate + 5-amino-1-(5-phospho-beta-D-ribosyl)imidazole-4-carboxamide = 5-formamido-1-(5-phospho-D-ribosyl)imidazole-4-carboxamide + (6S)-5,6,7,8-tetrahydrofolate [RHEA:22192]
  10-formyldihydrofolate + 5-amino-1-(5-phospho-beta-D-ribosyl)imidazole-4-carboxamide = 5-formamido-1-(5-phospho-D-ribosyl)imidazole-4-carboxamide + 7,8-dihydrofolate [RHEA:59144]

Not placed at a step:
Other members. Genes: DPX16_14552 (A0A3N0YY58)
